Pfuscoglaucum (Penicillium-GEMs), a genome-scale metabolic model of Penicillium fuscoglaucum: subsystems with one or two reactions (part 3 of 4)
The model file names no subsystems; reactions are grouped by the subsystem or pathway that their identifiers have in BiGG, VMH, KEGG or MetaCyc, so a group may be only a fragment of its pathway.

paxilline and diprenylpaxilline biosynthesis
- oxygen + NADPH + H+ + beta-10-hydroxy-12-demethyl-11,12-dehydropaspaline → NADP+ + 13-desoxypaxilline + 2 H2O in the CCO-CYTOSOL. beta-PC-M6 10-oxidase, encoded by PfusFM041S166-1g13262.
- H+ + NADPH + 13-desoxypaxilline + oxygen → NADP+ + paxilline + H2O in the CCO-CYTOSOL. no name ENZRXN-22761, encoded by PfusFM041S001-1g00106.

botrydial biosynthesis
- H2O + (2E,6E)-farnesyl diphosphate → diphosphate + presilphiperfolan-8beta-ol in the CCO-CYTOSOL. no name ENZRXN-16639, encoded by PfusFM041S048-2g07870.

superpathway of pyridoxal 5'-phosphate biosynthesis and salvage
- L-glutamate + (3R)-3-hydroxy-2-oxo-4 phosphonooxybutanoate → 2-oxoglutarate + 4-phospho-hydroxy-L-threonine in the CCO-CYTOSOL. no name ENZRXN66-18859, encoded by PfusFM041S133-1g12477.

triclosan resistance
- a 2,3,4-saturated fatty acyl-[acp] + NAD+ ⇌ NADH + H+ + a trans-2-enoyl-[acyl-carrier protein] in the CCO-CYTOSOL. no name ENZRXN-20725, encoded by PfusFM041S074-1g09866.

phenazine-1-carboxylate biosynthesis
- (5S,6S)-6-amino-5-hydroxycyclohexa-1,3-diene-1-carboxylate → (1R,6S)-6-amino-5-oxocyclohex-2-ene-1-carboxylate in the CCO-CYTOSOL. no name ENZRXN-14638, encoded by PfusFM041S029-1g05566.

bombykol biosynthesis
- 2 NADPH + 3 H+ + (10E,12Z)-10,12-hexadecadienoate ⇌ 2 NADP+ + bombykol + H2O in the CCO-CYTOSOL. (10E,12Z)-10,12-hexadecadienoate reductase, encoded by PfusFM041S161-1g13149 or PfusFM041S221-1g14077.

L-asparagine degradation III (mammalian)
- 2-oxoglutarate + L-aspartate ⇌ oxaloacetate + L-glutamate in the CCO-CYTOSOL. no name ENZRXN-13124, encoded by PfusFM041S013-3g03141 or PfusFM041S127-1g12323.

acetyl-CoA fermentation to butanoate II
- NADPH + H+ + acetoacetyl-CoA → NADP+ + (3R)-3-hydroxybutanoyl-CoA in the CCO-CYTOSOL. no name ENZRXN-14480, encoded by PfusFM041S029-1g05563.

Nitrogen metabolism
- carbonic acid ⇌ H2O + CO2 in the CCO-CYTOSOL. no name ENZRXN0-3041, encoded by PfusFM041S010-1g02470.

L-homoserine biosynthesis
- H+ + L-aspartate-semialdehyde + NAD(P)H → NAD(P)+ + L-homoserine in the CCO-CYTOSOL. no name HOMOSERDEHYDROGI-ENZRXN, encoded by PfusFM041S020-2g04245.

mannitol cycle
- D-mannitol + NAD+ → keto-D-fructose + H+ + NADH in the CCO-CYTOSOL. no name ENZRXN-18621, encoded by PfusFM041S048-2g07855.

L-tryptophan degradation XI (mammalian, via kynurenine)
- L-kynurenine + 2-oxoglutarate ⇌ L-glutamate + 4-(2-aminophenyl)-2,4-dioxobutanoate in the CCO-CYTOSOL. no name ENZRXN66-5319, encoded by PfusFM041S013-3g03141.

ascorbate glutathione cycle
- 2 glutathione + L-dehydro-ascorbate → L-ascorbate + H+ + glutathione disulfide in the CCO-CYTOSOL. no name ENZRXN-17186, encoded by PfusFM041S031-2g05946.
- 2 H+ + 2 L-ascorbate + hydrogen peroxide → 2 monodehydroascorbate radical + 2 H2O in the CCO-CYTOSOL. ascorbic acid peroxidase, encoded by PfusFM041S024-2g04971.

superpathway of betalain biosynthesis
- S-adenosyl-L-methionine + dopamine → S-adenosyl-L-homocysteine + H+ + 3-methoxytyramine in the CCO-CYTOSOL. no name ENZRXN6666-4125, encoded by PfusFM041S005-3g01539 or PfusFM041S156-1g13022.

polymyxin A biosynthesis
- 6 L-2,4-diaminobutanoate + 3 L-threonine + 6-methyloctanoyl-CoA + L-leucine + 10 ATP → 10 diphosphate + polymyxin A + 10 AMP + CoA + 11 H+ in the CCO-CYTOSOL. no name ENZRXN-22456, encoded by (PfusFM041S039-1g06837) and (PfusFM041S114-2g11907 or PfusFM041S038-1g06731 or PfusFM041S007-2g02002 or PfusFM041S042-1g07233 or PfusFM041S059-1g08804) and (PfusFM041S080-1g10249 or PfusFM041S104-1g11489).

Phenylalanine, tyrosine and tryptophan biosynthesis
- prephenate + NADP+ ⇌ CO2 + 4-hydroxyphenylpyruvate + NADPH in the CCO-CYTOSOL. no name PREPHENATE-DEHYDROGENASE-NADP+-RXN, encoded by PfusFM041S081-1g10326.

NAD phosphorylation and dephosphorylation
- NAD+ + ATP → ADP + NADP+ + H+ in the CCO-CYTOSOL. no name ENZRXN3O-11095, encoded by PfusFM041S018-2g04026 or PfusFM041S068-2g09507.
- NADH [CCO-CYTOSOL] + NADP+ [CCO-CYTOSOL] + H+ [CCO-PERI-BAC] → NAD+ [CCO-CYTOSOL] + NADPH [CCO-CYTOSOL] + H+ [CCO-CYTOSOL]. no name PYRNUTRANSHYDROGEN-ENZRXN, encoded by PfusFM041S002-2g00781.

quinate degradation II
- NAD+ + L-quinate → NADH + 3-dehydroquinate + H+ in the CCO-CYTOSOL. no name ENZRXN-17380, encoded by PfusFM041S075-1g09946.

fatty acid alpha-oxidation I
- H2O + NAD+ + decanal ⇌ 2 H+ + decanoate + NADH in the CCO-CYTOSOL. no name ENZRXN-23854, encoded by PfusFM041S046-1g07645.
- dodecanal + H2O + NAD+ ⇌ NADH + laurate + 2 H+ in the CCO-CYTOSOL. no name ENZRXN-23855, encoded by PfusFM041S046-1g07645.

9-cis, 11-trans-octadecadienoyl-CoA degradation (isomerase-dependent, yeast)
- 3-cis, 5-trans-dodecadienoyl-CoA → 2-trans, 5-trans-dodecadienoyl-CoA in the CCO-CYTOSOL. no name ENZRXN-22033, encoded by PfusFM041S062-4g09056.
- 3-trans-decenoyl-CoA → trans-dec-2-enoyl-CoA in the CCO-CYTOSOL. no name ENZRXN-22037, encoded by PfusFM041S062-4g09056.

reactive oxygen species degradation
- 2 glutathione + hydrogen peroxide → glutathione disulfide + 2 H2O in the CCO-CYTOSOL. no name ENZRXN-10021, encoded by PfusFM041S012-1g02884.

Glycerolipid metabolism
- glycerol + NADP+ ⇌ NADPH + H+ + dihydroxyacetone in the CCO-CYTOSOL. no name GLYCEROL-2-DEHYDROGENASE-NADP+-RXN, encoded by PfusFM041S134-1g12513.
- glycerol + NADP+ ⇌ NADPH + D-glyceraldehyde + H+ in the CCO-CYTOSOL. no name ENZRXN-22131, encoded by PfusFM041S140-1g12656.

Limonene and pinene degradation
- perillyl aldehyde + H2O + NAD+ ⇌ perillate + 2 H+ + NADH in the CCO-CYTOSOL. perillyl aldehyde dehydrogenase, encoded by PfusFM041S017-2g03768.

galactitol degradation
- D-tagatofuranose 6-phosphate + ATP → ADP + D-tagatofuranose 1,6-bisphosphate + H+ in the CCO-CYTOSOL. no name ENZRXN-22212, encoded by PfusFM041S006-1g01617.
- D-tagatofuranose 1,6-bisphosphate → D-glyceraldehyde 3-phosphate + glycerone phosphate in the CCO-CYTOSOL. no name TAGAALDOL1-ENZRXN, encoded by PfusFM041S010-2g02548.

juvenile hormone III biosynthesis I
- H2O + NAD+ + (2E,6E)-farnesal → 2 H+ + NADH + (2E,6E)-farnesoate in the CCO-CYTOSOL. no name ENZRXN-18278, encoded by PfusFM041S046-1g07645.

m-cresol degradation
- oxygen + H+ + 3-hydroxybenzoate + NADPH → protocatechuate + NADP+ + H2O in the CCO-CYTOSOL. no name ENZRXN-3113, encoded by PfusFM041S119-1g12079.
- oxygen + NADH + 3-hydroxybenzoate + H+ → H2O + gentisate + NAD+ in the CCO-CYTOSOL. no name ENZRXN-3114, encoded by PfusFM041S010-1g02503 or PfusFM041S013-1g03026 or PfusFM041S060-1g08856 or PfusFM041S072-1g09767.

UREA CYCLE
- ammonium + 2 ATP + hydrogencarbonate → carbamoyl phosphate + 2 H+ + 2 ADP + phosphate in the CCO-CYTOSOL. no name ENZRXN-11686, encoded by PfusFM041S070-1g09627.

lovastatin biosynthesis
- 2 malonyl-CoA + 3 H+ + 2 NADPH + a holo-2-methylbutanoate polyketide synthase + S-adenosyl-L-methionine → S-adenosyl-L-homocysteine + (S)-2-methylbutanoyl-[2-methylbutanoate polyketide synthase] + H2O + 2 CoA + 2 CO2 + 2 NADP+ in the CCO-CYTOSOL. no name ENZRXN-22984, encoded by PfusFM041S008-2g02157 or PfusFM041S038-1g06775 or PfusFM041S058-1g08729 or PfusFM041S083-1g10413.
- (S)-2-methylbutanoyl-[2-methylbutanoate polyketide synthase] + monacolin J acid → a holo-2-methylbutanoate polyketide synthase + lovastatin acid in the CCO-CYTOSOL. no name ENZRXN-22979, encoded by PfusFM041S016-1g03645 or PfusFM041S048-2g07842.

nicotine biosynthesis
- glycerone phosphate + 2-iminosuccinate → quinolinate + 2 H2O + phosphate in the CCO-CYTOSOL. no name ENZRXN-13365, no gene assigned.

rutin degradation
- oxygen + quercetin → carbon monoxide + 2-protocatechuoylphloroglucinolcarboxylate in the CCO-CYTOSOL. no name ENZRXN-7864, encoded by PfusFM041S016-1g03619.

octopine degradation
- D-octopine + an oxidized electron acceptor + H2O → a reduced electron acceptor + L-arginine + pyruvate in the CCO-CYTOSOL. D-octopine dehydrogenase, encoded by PfusFM041S026-2g05193.

aromatic biogenic amine degradation (bacteria)
- oxygen + H2O + dopamine → ammonium + 3,4-dihydroxyphenylacetaldehyde + hydrogen peroxide in the CCO-CYTOSOL. no name ENZRXN-22436, encoded by PfusFM041S107-1g11598.
- 3,4-dihydroxyphenylacetaldehyde + NAD+ + H2O → NADH + 3,4-dihydroxyphenylacetate + 2 H+ in the CCO-CYTOSOL. no name ENZRXN66-5929, encoded by PfusFM041S046-1g07645.

alpha-tocopherol degradation
- NADPH + H+ + oxygen + alpha-tocopherol → NADP+ + 13'-hydroxy-alpha-tocopherol + H2O in the CCO-CYTOSOL. no name ENZRXN-17232, encoded by PfusFM041S037-1g06653 or PfusFM041S040-2g06989 or PfusFM041S127-1g12337.

adenine and adenosine salvage I
- phosphate + adenosine ⇌ alpha-D-ribose-1-phosphate + adenine in the CCO-CYTOSOL. no name ADENPHOSPHOR-ENZRXN, encoded by PfusFM041S240-1g14283.
- 5-phospho-alpha-D-ribose 1-diphosphate + adenine → diphosphate + AMP in the CCO-CYTOSOL. no name ENZRXN3O-1487, encoded by PfusFM041S051-2g08118.

L-arginine degradation I (arginase pathway)
- L-glutamate-5-semialdehyde + H2O + NAD+ → 2 H+ + NADH + L-glutamate in the CCO-CYTOSOL. no name PYRROLINECARBDEHYDROG-ENZRXN, encoded by PfusFM041S155-1g13012.

10-trans-heptadecenoyl-CoA degradation (reductase-dependent, yeast)
- H2O + 2-trans-6-trans-tridecadienoyl-CoA → (3R)-hydroxy, 6-trans-tridecenoyl-CoA in the CCO-CYTOSOL. enoyl-CoA hydratase, encoded by PfusFM041S052-1g08208.
- 2-trans, 4-trans-undecadienoyl-CoA + H+ + NADPH → NADP+ + 3-trans-undecenoyl-CoA in the CCO-CYTOSOL. no name ENZRXN-22019, encoded by PfusFM041S005-3g01563.

phenylmercury acetate degradation
- Hg2+ + NADPH → Hg0 + H+ + NADP+ in the CCO-CYTOSOL. no name ENZRXN-3465, encoded by PfusFM041S071-2g09734.

neurosporaxanthin biosynthesis
- H2O + NAD+ + 4'-apo-beta-carotenal → 2 H+ + NADH + neurosporaxanthin in the CCO-CYTOSOL. no name ENZRXN-18546, encoded by PfusFM041S014-1g03213.

Amino sugar and nucleotide sugar metabolism
- a (1-5)-alpha-L-arabinan oligosaccharide + H2O → alpha-L-arabinofuranose in the CCO-CYTOSOL. no name ENZRXN-19680, encoded by PfusFM041S050-1g07992 or PfusFM041S237-1g14253.

fumigaclavine biosynthesis
- NADPH + H+ + chanoclavine-I aldehyde → dihydrochanoclavine-I aldehyde + NADP+ in the CCO-CYTOSOL. no name ENZRXN-20490, encoded by PfusFM041S001-1g00269 or PfusFM041S003-2g01094 or PfusFM041S018-1g03912 or PfusFM041S022-4g04672 or PfusFM041S250-1g14382.
- acetyl-CoA + fumigaclavine B → CoA + fumigaclavine A in the CCO-CYTOSOL. fumigaclavine B acetylase, encoded by PfusFM041S067-1g09434 or PfusFM041S139-1g12624.

Steroid hormone biosynthesis
- NADP+ + 5-beta-androstane-3,17-dione ⇌ H+ + NADPH + androst-4-ene-3,17-dione in the CCO-CYTOSOL. no name ENZRXN-18683, encoded by PfusFM041S015-1g03516.

trehalose biosynthesis I
- D-glucopyranose 6-phosphate + UDP-alpha-D-glucose → UDP + H+ + alpha,alpha-trehalose 6-phosphate in the CCO-CYTOSOL. no name ENZRXN-6143, encoded by PfusFM041S073-1g09808.

superpathway of cytosolic glycolysis (plants), pyruvate dehydrogenase and TCA cycle
- 2-oxoglutarate + CoA + NAD+ → CO2 + succinyl-CoA + NADH in the CCO-CYTOSOL. 2-oxoglutarate dehydrogenase complex, encoded by (PfusFM041S112-1g11800 or PfusFM041S028-1g05414) and (PfusFM041S018-1g03934 or PfusFM041S071-2g09734) and (PfusFM041S028-1g05415 or PfusFM041S134-2g12523).

glutaminyl-tRNAgln biosynthesis via transamidation
- H2O + ATP + L-glutamine + an L-glutamyl-[tRNAGln] → L-glutamate + phosphate + ADP + H+ + an L-glutaminyl-[tRNAgln] in the CCO-CYTOSOL. no name ENZRXN-14935, encoded by PfusFM041S040-2g07004.

Phenylpropanoid biosynthesis
- 4-coumarate + H+ ⇌ 4-vinylphenol + CO2 in the CCO-CYTOSOL. no name ENZRXN-23592, encoded by PfusFM041S014-1g03239.
- CoA + ATP + 4-coumarate → AMP + diphosphate + 4-coumaroyl-CoA in the CCO-CYTOSOL. no name ENZRXN-2044, encoded by PfusFM041S010-2g02592 or PfusFM041S030-1g05728 or PfusFM041S042-1g07220 or PfusFM041S043-2g07328.

mevalonate degradation
- CoA + (R)-mevalonate + 2 NAD+ → 2 NADH + 2 H+ + (S)-3-hydroxy-3-methylglutaryl-CoA in the CCO-CYTOSOL. no name ENZRXN-12270, encoded by PfusFM041S001-1g00150.

fatty acid beta-oxidation V (unsaturated, odd number, di-isomerase-dependent)
- a trans2,cis-5-dienoyl-CoA → a trans3,cis-5-dienoyl-CoA in the CCO-CYTOSOL. no name ENZRXN66-19018, encoded by PfusFM041S062-4g09056.

plasmalogen degradation
- H2O + a 1-O-(alk-1-enyl)-sn-glycero-3-phosphoethanolamine → H+ + ethanolamine + a 1-O-(alk-1-enyl)-sn-3-phosphoglycerol in the CCO-CYTOSOL. no name ENZRXN-24844, encoded by PfusFM041S086-1g10605.
- H2O + a 1-(1-alkenyl)-sn-glycero-3-phosphocholine → a 1-O-(alk-1-enyl)-sn-3-phosphoglycerol + choline + H+ in the CCO-CYTOSOL. no name ENZRXN-24845, encoded by PfusFM041S086-1g10605.

cholesterol biosynthesis I
- zymosterol → 5alpha-cholesta-7,24-dien-3beta-ol in the CCO-CYTOSOL. no name ENZRXN66-4067, encoded by PfusFM041S033-1g06165 or PfusFM041S051-2g08122 or PfusFM041S119-1g12097.

phenol degradation I (aerobic)
- oxygen + NADPH + phenol + H+ → catechol + NADP+ + H2O in the CCO-CYTOSOL. no name ENZRXN-16193, encoded by PfusFM041S059-1g08817.

D-galactose degradation IV
- NAD+ + galactitol ⇌ L-xylo-3-hexulose + NADH + H+ in the CCO-CYTOSOL. no name ENZRXN-18647, encoded by PfusFM041S038-1g06741.
- L-xylo-3-hexulose + H+ + NADPH ⇌ D-sorbitol + NADP+ in the CCO-CYTOSOL. no name ENZRXN-22829, encoded by PfusFM041S096-1g11094.

protein O-mannosylation I (yeast)
- a dolichyl phosphate + GDP-alpha-D-mannose → a dolichyl beta-D-mannosyl phosphate + GDP in the CCO-CYTOSOL. no name ENZRXN-7441, encoded by PfusFM041S098-1g11205.
- a dolichyl beta-D-mannosyl phosphate + a [protein]-(L-serine/L-threonine) ⇌ H+ + a dolichyl phosphate + a [protein]-O-D-mannosyl-(L-serine/L-threonine) in the CCO-CYTOSOL. no name _2.4.1.109-RXN, encoded by PfusFM041S054-1g08387 or PfusFM041S095-1g11044 or PfusFM041S114-1g11879.

pyridoxal 5'-phosphate biosynthesis II
- L-glutamine + keto-D-ribose 5-phosphate + D-glyceraldehyde 3-phosphate → pyridoxal 5'-phosphate + H+ + L-glutamate + phosphate + 3 H2O in the CCO-CYTOSOL. glutamine amidotransferase subunit PdxT, encoded by (PfusFM041S085-1g10540) and (PfusFM041S022-3g04593).

superpathway of acetate utilization and formation
- CoA + acetate + ATP → acetyl-CoA + AMP + diphosphate in the CCO-CYTOSOL. no name ENZRXN-14534, encoded by PfusFM041S026-1g05171.
- acetate + ATP ⇌ acetyl phosphate + ADP in the CCO-CYTOSOL. no name ENZRXN-481, encoded by PfusFM041S007-2g02033.

phosphatidylglycerol degradation
- an L-1-phosphatidyl-sn-glycerol + H2O → H+ + a 1,2-diacyl-sn-glycerol + sn-glycerol 3-phosphate in the CCO-CYTOSOL. phosphatidylglycerol phospholipase C activity, encoded by PfusFM041S095-1g11082.

homofuraneol biosynthesis
- H+ + (2E)-2-ethylidene-4-hydroxy-5-methyl-3(2H)-furanone + NADPH → NADP+ + homofuraneol in the CCO-CYTOSOL. no name ENZRXN-15112, encoded by PfusFM041S045-1g07540 or PfusFM041S084-1g10447.

Pentose phosphate pathway
- beta-D-glucopyranose + oxygen → D-glucono-1,5-lactone + hydrogen peroxide in the CCO-CYTOSOL. no name ENZRXN-20729, encoded by PfusFM041S009-4g02403 or PfusFM041S044-1g07374.
- NAD+ + D-glucopyranose ⇌ D-glucono-1,5-lactone + H+ + NADH in the CCO-CYTOSOL. no name GLUCOSE-1-DEHYDROGENASE-NAD+-RXN, encoded by PfusFM041S011-1g02636.

icosapentaenoate biosynthesis I (lower eukaryotes)
- a reduced electron acceptor + (2E,8Z,11Z,14Z,17Z)-icosa-2,8,11,14,17-pentaenoyl-CoA → an oxidized electron acceptor + (8Z,11Z,14Z,17Z)-icosa-8,11,14,17-tetraenoyl-CoA in the CCO-CYTOSOL. no name RXN-16022, encoded by PfusFM041S026-1g05135.
- NAD(P)H + H+ + 3-oxo-icosatetraenoyl-CoA → NAD(P)+ + (8Z,11Z,14Z,17Z)-3-hydroxy-icosa-8,11,14,17-tetraenoyl-CoA in the CCO-CYTOSOL. no name RXN-16020, encoded by PfusFM041S065-1g09302.

superpathway of L-arginine, putrescine, and 4-aminobutanoate degradation
- 4-aminobutanal + NAD+ + H2O → 4-aminobutanoate + NADH + 2 H+ in the CCO-CYTOSOL. no name ENZRXN-11889, encoded by PfusFM041S017-2g03891.
- H2O + agmatine → urea + putrescine in the CCO-CYTOSOL. no name ENZRXN-1601, encoded by PfusFM041S585-1g15432 or PfusFM041S004-2g01262.

D-galacturonate degradation II
- D-galactaro-1,4-lactone → 5-dehydro-4-deoxy-D-glucarate + H+ in the CCO-CYTOSOL. galactarolactone cycloisomerase, encoded by PfusFM041S060-1g08864.

terminal olefins biosynthesis II
- a reduced electron acceptor + a long-chain acyl-[acyl-carrier protein] + H+ + malonyl-CoA → a holo-[acyl-carrier protein] + a terminal olefin + an oxidized electron acceptor + CoA + 2 CO2 in the CCO-CYTOSOL. no name ENZRXN-20234, encoded by PfusFM041S081-1g10316.

glycine biosynthesis III
- L-alanine + glyoxylate ⇌ glycine + pyruvate in the CCO-CYTOSOL. no name ENZRXN66-719, encoded by PfusFM041S121-1g12154.

4-nitrophenol degradation II
- NADH + 2 H+ + 2-hydroxy-1,4-benzoquinone → hydroxyquinol + NAD+ in the CCO-CYTOSOL. no name ENZRXN-18466, encoded by PfusFM041S034-1g06329.

palmitoleate biosynthesis I (from (5Z)-dodec-5-enoate)
- H+ + a trans-Delta3-cis-Delta7-tetradecenoyl-[acp] + NADH → NAD+ + a cis-Delta7-tetradecenoyl-[acp] in the CCO-CYTOSOL. no name ENZRXN-16658, encoded by PfusFM041S040-2g07012.

4-methyl-proline biosynthesis
- oxygen + L-leucine + 2-oxoglutarate → CO2 + succinate + 5-hydroxy-leucine in the CCO-CYTOSOL. L-leucine 5-hydroxylase, encoded by PfusFM041S017-2g03885 or PfusFM041S069-1g09602.
- 2-oxoglutarate + 5-hydroxy-leucine + oxygen → 5,5-dihydroxy-leucine + succinate + CO2 in the CCO-CYTOSOL. no name ENZRXN-23731, encoded by PfusFM041S017-2g03885 or PfusFM041S069-1g09602.

Bisphenol degradation
- NAD(P)H + 4-hydroxyacetophenone + oxygen → 4-hydroxyphenylacetate + H2O + NAD(P)+ in the CCO-CYTOSOL. no name _1.14.13.84-RXN, encoded by PfusFM041S075-1g09985.

heterolactic fermentation
- D-gluconate 6-phosphate + NAD(P)+ → NAD(P)H + D-ribulose 5-phosphate + CO2 in the CCO-CYTOSOL. phosphogluconate dehydrogenase [NAD(P)+-dependent, decarboxylating], encoded by PfusFM041S060-2g08912.
- phosphate + D-xylulose 5-phosphate → H2O + D-glyceraldehyde 3-phosphate + acetyl phosphate in the CCO-CYTOSOL. no name ENZRXN-13924, encoded by PfusFM041S049-1g07901.

sphingosine and sphingosine-1-phosphate metabolism
- NAD+ + H2O + (2E)-hexadecenal ⇌ NADH + (2E)-hexadecenoate + 2 H+ in the CCO-CYTOSOL. no name ENZRXN-23857, encoded by PfusFM041S046-1g07645.
- H+ + NADPH + trans-hexadec-2-enoyl-CoA → NADP+ + palmitoyl-CoA in the CCO-CYTOSOL. no name RXN-14194, encoded by PfusFM041S046-1g07694.

coniferin metabolism
- coniferin + H2O → D-glucopyranose + coniferyl alcohol in the CCO-CYTOSOL. no name ENZRXN-11952, encoded by PfusFM041S006-1g01623.

superpathway of cholesterol degradation I (cholesterol oxidase)
- H2O + 3-oxocholest-4,24-dien-26-oyl-CoA → 24-hydroxy-3-oxocholest-4-en-26-oyl-CoA in the CCO-CYTOSOL. cholest-4,24-dien-3,27-dione-26-CoA hydratase, encoded by PfusFM041S017-2g03782 or PfusFM041S034-1g06340 or PfusFM041S064-1g09164.

arabidopyrone biosynthesis
- caffealdehyde + oxygen → H+ + (2E,4Z,6E)-5-formyl-2-hydroxy-8-oxoocta-2,4,6-trienoate in the CCO-CYTOSOL. no name ENZRXN-23988, encoded by PfusFM041S046-1g07682.
- caffealdehyde + oxygen → (2E,4Z,5E)-2-hydroxy-7-oxo-(2-oxoethylidene)hepta-2,5-dienoate + H+ in the CCO-CYTOSOL. no name ENZRXN-23987, encoded by PfusFM041S046-1g07682.

GABA shunt
- L-glutamate + H+ → 4-aminobutanoate + CO2 in the CCO-CYTOSOL. no name ENZRXN-11867, encoded by PfusFM041S019-1g04081 or PfusFM041S024-2g04961.

cyclohexanol degradation
- cyclohexanol + NAD+ → H+ + NADH + cyclohexanone in the CCO-CYTOSOL. no name ENZRXN-3284, encoded by PfusFM041S132-1g12472.
- oxygen + cyclohexanone + NADPH + H+ → H2O + epsilon-caprolactone + NADP+ in the CCO-CYTOSOL. no name ENZRXN-3285, encoded by PfusFM041S132-1g12468.

D-malate degradation
- (R)-malate + NAD+ ⇌ NADH + pyruvate + CO2 in the CCO-CYTOSOL. no name ENZRXN0-6288, encoded by PfusFM041S008-1g02102.

pyocyanin biosynthesis
- 5-methyl-phenazine-1-carboxylate + NADH + oxygen + 2 H+ → CO2 + pyocyanin + H2O + NAD+ in the CCO-CYTOSOL. no name ENZRXN-18392, encoded by PfusFM041S061-1g09003.

Heparan sulfate degradation
- H2O + 4-deoxy-beta-L-erythro-hex-4-enopyranuronosyl-(1,4)-D-N-sulfoglucosamine → N-sulfo-D-glucosamine + 4-deoxy-L-threo-hex-4-enopyranuronate in the CCO-CYTOSOL. no name ENZRXN-23713, encoded by PfusFM041S082-1g10343.

curcumin degradation
- NADPH + H+ + curcumin → dihydrocurcumin + NADP+ in the CCO-CYTOSOL. no name ENZRXN0-7454, encoded by PfusFM041S009-3g02360 or PfusFM041S068-3g09526 or PfusFM041S089-1g10757.
- NADPH + dihydrocurcumin + H+ → NADP+ + tetrahydrocurcumin in the CCO-CYTOSOL. no name ENZRXN0-7455, encoded by PfusFM041S009-3g02360 or PfusFM041S068-3g09526 or PfusFM041S089-1g10757.

S-methyl-5-thio-alpha-D-ribose 1-phosphate degradation II
- O-acetyl-L-homoserine + methanethiol → L-methionine + acetate + H+ in the CCO-CYTOSOL. no name ENZRXN-21248, encoded by PfusFM041S123-1g12193.

superpathway of pyrimidine deoxyribonucleotides de novo biosynthesis (E. coli)
- a reduced NrdH glutaredoxin-like protein + UDP → H2O + dUDP + an oxidized NrdH glutaredoxin-like protein in the CCO-CYTOSOL. no name ENZRXN-14791, encoded by PfusFM041S072-1g09761.

thiamine salvage III
- thiamine + ATP → AMP + thiamine diphosphate + H+ in the CCO-CYTOSOL. no name ENZRXNQT-7161, encoded by PfusFM041S013-1g03048.

cellulose and hemicellulose degradation (cellulolosome)
- H2O + a feruloyl-polysaccharide → ferulate + H+ + a polysaccharide in the CCO-CYTOSOL. no name ENZRXN-18985, encoded by PfusFM041S067-1g09430.

Folate biosynthesis
- 4-aminobenzoate + 6-(hydroxymethyl)-7,8-dihydropterin ⇌ H2O + 7,8-dihydropteroate in the CCO-CYTOSOL. no name RXN-14226, encoded by PfusFM041S042-1g07155.

ADP-L-glycero-beta-D-manno-heptose biosynthesis
- ADP-D-glycero-beta-D-manno-heptose → ADP-L-glycero-beta-D-manno-heptose in the CCO-CYTOSOL. no name ENZRXN0-5762, encoded by PfusFM041S027-1g05262.

Sesquiterpenoid and triterpenoid biosynthesis
- (2E,6E)-farnesyl diphosphate → diphosphate + aristolochene in the CCO-CYTOSOL. no name ENZRXN-19103, encoded by PfusFM041S036-2g06594.

folate transformations I
- NAD+ + a 5,10-methylene-tetrahydrofolate → NADH + a 5,10-methenyltetrahydrofolate in the CCO-CYTOSOL. no name _1.5.1.15-RXN, encoded by PfusFM041S092-2g10932.

vitamin E biosynthesis (tocopherols)
- 4-hydroxyphenylpyruvate + oxygen → homogentisate + CO2 in the CCO-CYTOSOL. no name ENZRXN-12555, encoded by PfusFM041S075-1g09950 or PfusFM041S015-1g03402 or PfusFM041S026-1g05122.

Valine, leucine and isoleucine biosynthesis
- (S)-2-aceto-2-hydroxybutanoate ⇌ (R)-3-hydroxy-3-methyl-2-oxopentanoate in the CCO-CYTOSOL. no name ENZRXN-17276, encoded by PfusFM041S065-1g09268 or PfusFM041S065-1g09269.

Atrazine degradation
- urea ⇌ H2O + cyanamide in the CCO-CYTOSOL. no name CYANAMIDE-HYDRATASE-RXN, encoded by PfusFM041S018-1g03907.

gramicidin S biosynthesis
- 4 ATP + L-ornithine + D-phenylalanyl-[gramicidin-S synthetase] + L-valine + L-proline + L-leucine → 4 H+ + D-phenylalanyl-L-prolyl-L-valyl-L-ornithyl-L-leucyl-[NRPS-pcp] + 4 AMP + 4 diphosphate in the CCO-CYTOSOL. no name ENZRXN-15287, encoded by PfusFM041S039-1g06837.
- 2 D-phenylalanyl-L-prolyl-L-valyl-L-ornithyl-L-leucyl-[NRPS-pcp] → 2 H+ + 2 a gramicidin-S synthetase + gramicidin S in the CCO-CYTOSOL. no name ENZRXN-15288, encoded by PfusFM041S039-1g06837.

allantoin degradation IV (anaerobic)
- S-ureidoglycolate + NAD(P)+ → NAD(P)H + oxalurate + H+ in the CCO-CYTOSOL. no name ENZRXN-14402, encoded by PfusFM041S032-1g06050.

superpathay of heme b biosynthesis from glutamate
- coproporphyrinogen III + 2 H+ + oxygen → protoporphyrinogen IX + 2 H2O + 2 CO2 in the CCO-CYTOSOL. no name ENZRXN-11922, encoded by PfusFM041S114-2g11906.
- protoporphyrinogen IX [CCO-CYTOSOL] + 3 oxygen [CCO-CYTOSOL] → 3 hydrogen peroxide [CCO-CYTOSOL] + protoporphyrin IX [CCO-MIT-LUM]. no name ENZRXN-12168, no gene assigned.

cellulose degradation II (fungi)
- beta-D-cellobiose + H2O → 2 D-glucopyranose in the CCO-CYTOSOL. no name ENZRXN-19043, encoded by PfusFM041S044-1g07421.

kanamycin biosynthesis
- 2-oxoglutarate + kanamycin B + oxygen → succinate + CO2 + ammonium + 2'-dehydrokanamycin A in the CCO-CYTOSOL. no name ENZRXN-21628, encoded by PfusFM041S055-1g08512.

octane oxidation
- H2O + 1-octanal + NAD+ → NADH + 2 H+ + octanoate in the CCO-CYTOSOL. 1-octanal dehydrogenase (NAD+), encoded by PfusFM041S046-1g07645.
- CoA + octanoate + ATP → octanoyl-CoA + diphosphate + AMP in the CCO-CYTOSOL. octanoyl-CoA ligase, encoded by PfusFM041S021-2g04522.

diphthamide biosynthesis I (archaea)
- ATP + ammonium + a diphthine-[translation elongation factor 2] → a diphthamide-[translation elongation factor 2] + diphosphate + AMP + H+ in the CCO-CYTOSOL. no name ENZRXN-21203, encoded by PfusFM041S023-2g04701.

3-hydroxypropanoate cycle
- 3-oxopropanoate + H+ + NADPH → NADP+ + 3-hydroxypropanoate in the CCO-CYTOSOL. no name ENZRXN-14496, encoded by PfusFM041S004-2g01335.

superpathway of fucose and rhamnose degradation
- H2O + (S)-lactaldehyde + NAD+ → 2 H+ + NADH + (S)-lactate in the CCO-CYTOSOL. no name ENZRXN-13767, encoded by PfusFM041S017-2g03891 or PfusFM041S021-1g04402 or PfusFM041S021-1g04403 or PfusFM041S023-2g04782 or PfusFM041S049-4g07970 or PfusFM041S057-1g08613 or PfusFM041S092-2g10917 or PfusFM041S119-1g12096.

2,4-dinitrotoluene degradation
- CoA + NAD+ + methylmalonate semialdehyde + H2O → propanoyl-CoA + H+ + hydrogencarbonate + NADH in the CCO-CYTOSOL. no name ENZRXN8J2-545, encoded by PfusFM041S014-2g03305 or PfusFM041S047-1g07755.

6-gingerol analog biosynthesis (engineered)
- trans-oct-2-enoyl-CoA + H2O → (R)-3-hydroxyoctanoyl-CoA in the CCO-CYTOSOL. no name RXN-14276, encoded by PfusFM041S077-1g10082.
- NAD+ + (R)-3-hydroxyoctanoyl-CoA → NADH + H+ + 3-oxooctanoyl-CoA in the CCO-CYTOSOL. no name RXN-14275, encoded by PfusFM041S029-1g05563.

protocatechuate degradation II (ortho-cleavage pathway)
- 3-carboxy-cis,cis-muconate + H+ → (2-carboxy-2,5-dihydro-5-oxofuran-2-yl)-acetate in the CCO-CYTOSOL. no name ENZRXN-3366, encoded by PfusFM041S045-1g07496.

(3S)-diazinane-3-carboxylate biosynthesis
- NAD(P)H + oxygen + L-ornithine → H2O + N5-hydroxy-L-ornithine + NAD(P)+ in the CCO-CYTOSOL. no name ENZRXN-20977, encoded by PfusFM041S059-1g08803.

N6-L-threonylcarbamoyladenosine37-modified tRNA biosynthesis
- L-threonine + ATP + hydrogencarbonate → H2O + L-threonylcarbamoyladenylate + diphosphate in the CCO-CYTOSOL. no name ENZRXN0-7983, encoded by PfusFM041S160-1g13112.

Primary bile acid biosynthesis
- H2O + choloyl-CoA → H+ + CoA + cholate in the CCO-CYTOSOL. no name _3.1.2.27-RXN, encoded by PfusFM041S033-1g06131.

superpathway of hexuronide and hexuronate degradation
- a beta-D-glucuronoside + H2O → D-glucopyranuronate + an alcohol in the CCO-CYTOSOL. no name BETA-GLUCURONID-ENZRXN, encoded by PfusFM041S099-1g11263.

D-sorbitol degradation I
- D-sorbitol + NAD+ → keto-D-fructose + H+ + NADH in the CCO-CYTOSOL. D-sorbitol 2-dehydrogenase, encoded by PfusFM041S028-3g05443.

Glyoxylate and dicarboxylate metabolism
- L-tartrate + NAD+ ⇌ NADH + 2-hydroxy-3-oxosuccinate + H+ in the CCO-CYTOSOL. no name ENZRXN-13783, encoded by PfusFM041S077-1g10063 or PfusFM041S008-1g02102 or PfusFM041S077-1g10062.
- N,N-Dimethylformamide + H2O ⇌ dimethylamine + formate in the CCO-CYTOSOL. no name NN-DIMETHYLFORMAMIDASE-RXN, encoded by PfusFM041S117-1g11981.

putrescine degradation III
- H2O + oxygen + N-acetylputrescine → ammonium + 4-acetamidobutanal + hydrogen peroxide in the CCO-CYTOSOL. no name ENZRXN-36, encoded by PfusFM041S107-1g11598.

FR-900098 and FR-33289 antibiotics biosynthesis
- 2-oxoglutarate + oxygen + FR-900098 → CO2 + FR-33289 + succinate in the CCO-CYTOSOL. no name ENZRXN-22378, encoded by PfusFM041S035-2g06435 or PfusFM041S056-1g08553.

acetoacetate degradation (to acetyl CoA)
- 2 acetyl-CoA ⇌ acetoacetyl-CoA + CoA in the CCO-CYTOSOL. no name ENZRXN-22164, encoded by PfusFM041S056-1g08593 or PfusFM041S147-1g12829.

formaldehyde assimilation I (serine pathway)
- H+ + NAD(P)H + hydroxypyruvate → D-glycerate + NAD(P)+ in the CCO-CYTOSOL. no name ENZRXN-3901, encoded by PfusFM041S031-2g05865.
- (S)-malyl-CoA ⇌ acetyl-CoA + glyoxylate in the CCO-CYTOSOL. no name ENZRXN-18765, encoded by PfusFM041S014-2g03289.

L-threonine degradation V
- L-threonine → 2-oxobutanoate + ammonium in the CCO-CYTOSOL. no name ENZRXN66-19833, encoded by PfusFM041S019-1g04079 or PfusFM041S029-1g05662.

phosphatidylcholine biosynthesis V
- an L-1-phosphatidylethanolamine + S-adenosyl-L-methionine → a phosphatidyl-N-methylethanolamine + H+ + S-adenosyl-L-homocysteine in the CCO-CYTOSOL. no name ENZRXN-19324, encoded by PfusFM041S088-1g10685.

superpathway of (R,R)-butanediol biosynthesis
- (R,R)-2,3-butanediol + NAD+ ⇌ NADH + H+ + (R)-acetoin in the CCO-CYTOSOL. no name ENZRXN-17264, encoded by PfusFM041S031-2g05957.

reductive TCA cycle I
- ATP + citrate + CoA → phosphate + oxaloacetate + ADP + acetyl-CoA in the CCO-CYTOSOL. no name ENZRXN-12738, encoded by PfusFM041S043-2g07309.

superpathway of guanine and guanosine salvage
- guanine + 5-phospho-alpha-D-ribose 1-diphosphate → GMP + diphosphate in the CCO-CYTOSOL. no name ENZRXN-17849, encoded by PfusFM041S052-1g08203.
- ATP + guanosine → ADP + GMP + H+ in the CCO-CYTOSOL. no name ENZRXN-12187, encoded by PfusFM041S002-1g00631.

superpathway of L-cysteine biosynthesis (fungi)
- H2O + L-cystathionine → L-cysteine + 2-oxobutanoate + ammonium in the CCO-CYTOSOL. no name ENZRXN-22423, encoded by PfusFM041S037-1g06641.
- H2O + L-cystathionine → ammonium + L-homocysteine + pyruvate in the CCO-CYTOSOL. Beta-cystathionase, encoded by PfusFM041S052-1g08224.

serotonin degradation
- H2O + oxygen + serotonin → ammonium + 5-hydroxyindole acetaldehyde + hydrogen peroxide in the CCO-CYTOSOL. no name ENZRXN-16813, encoded by PfusFM041S107-1g11598.

Histidine metabolism
- carnosine + S-adenosyl-L-methionine → anserine + H+ + S-adenosyl-L-homocysteine in the CCO-CYTOSOL. no name CARNOSINE-N-METHYLTRANSFERASE-RXN, encoded by PfusFM041S033-1g06148.

indole glucosinolate activation (herbivore attack)
- glucobrassicin + H2O → H+ + D-glucopyranose + indol-3-yl-acetothiohydroxamate-O-sulfonate in the CCO-CYTOSOL. no name ENZRXNQT-12535, encoded by PfusFM041S006-1g01623.

trans-zeatin biosynthesis
- trans-zeatin riboside monophosphate + H2O → trans-zeatin + D-ribofuranose 5-phosphate in the CCO-CYTOSOL. no name ENZRXN-17829, encoded by PfusFM041S047-1g07747.
- N6-(Delta2-isopentenyl)-adenosine 5'-monophosphate + H2O → N6-dimethylallyladenine + D-ribofuranose 5-phosphate in the CCO-CYTOSOL. no name ENZRXN-17828, encoded by PfusFM041S047-1g07747.

actinomycin D biosynthesis
- 2 ATP + a 3-hydroxy-4-methyl-anthranilyl-[AcmD acyl-carrier protein] + L-valine + L-threonine → 2 ADP + 2 phosphate + a 3-hydroxy-4-methyl-anthranilyl-L-threonyl-D-valyl-[AcmD acyl-carrier protein] + 2 H+ in the CCO-CYTOSOL. no name ENZRXN-24192, encoded by PfusFM041S059-1g08804.

hemoglobin degradation
- H2O + a large peptide (20 AA) → a small peptide in the CCO-CYTOSOL. no name ENZRXN-17426, encoded by PfusFM041S029-1g05629.

1,4-dichlorobenzene degradation
- H+ + 2-maleylacetate + NAD(P)H → 3-oxoadipate + NAD(P)+ in the CCO-CYTOSOL. no name ENZRXN-16116, encoded by PfusFM041S001-1g00187.

dolichol and dolichyl phosphate biosynthesis
- 13 isopentenyl diphosphate + (2E,6E)-farnesyl diphosphate → di-trans, poly-cis-polyprenyl diphosphate (C80) + 13 diphosphate in the CCO-CYTOSOL. (2E,6E)-farnesyl diphosphate di-trans,poly-cis-polyprenyl diphosphate synthase, encoded by ((PfusFM041S019-1g04101) and (PfusFM041S084-1g10489 or PfusFM041S090-1g10793)) or ((PfusFM041S019-1g04101) and (PfusFM041S084-1g10489 or PfusFM041S090-1g10793)).

pyrimidine ribonucleosides salvage II
- H+ + cytidine + H2O → ammonium + uridine in the CCO-CYTOSOL. no name ENZRXN3O-1394, encoded by PfusFM041S019-1g04106.

L-asparagine biosynthesis II
- ammonium + ATP + L-aspartate → AMP + L-asparagine + diphosphate + H+ in the CCO-CYTOSOL. no name ENZRXN0-6318, encoded by PfusFM041S090-1g10779.

oxalate degradation VI
- CoA + oxalate + ATP → AMP + diphosphate + oxalyl-CoA in the CCO-CYTOSOL. no name OXALATE--COA-LIGASE-RXN, encoded by PfusFM041S015-1g03507.

aldoxime degradation
- nicotinamide + H2O → ammonium + nicotinate in the CCO-CYTOSOL. no name ENZRXN3O-1186, encoded by PfusFM041S001-1g00143.

homoglutathione biosynthesis
- beta-alanine + ATP + gamma-L-glutamyl-L-cysteine → H+ + homoglutathione + phosphate + ADP in the CCO-CYTOSOL. no name ENZRXN-19393, encoded by PfusFM041S002-1g00687.

formaldehyde oxidation IV (thiol-independent)
- H2O + NAD+ + formaldehyde → NADH + formate + 2 H+ in the CCO-CYTOSOL. no name ENZRXN-4223, encoded by PfusFM041S068-2g09500.

elloramycin biosynthesis
- 2 NADPH + 2 H+ + tetracenomycin B2 + 2 oxygen → 2 NADP+ + 8-demethyltetracenomycin C + H2O in the CCO-CYTOSOL. no name ENZRXN-22698, encoded by PfusFM041S032-2g06058.

trans-3-hydroxy-L-proline degradation
- trans-3-hydroxy-L-proline → 1-pyrroline-2-carboxylate + H2O + H+ in the CCO-CYTOSOL. no name ENZRXN-22880, encoded by PfusFM041S033-1g06122.

spermine biosynthesis
- S-adenosyl-L-methionine + H+ → CO2 + S-adenosyl 3-(methylthio)propylamine in the CCO-CYTOSOL. no name ENZRXN-11862, encoded by PfusFM041S002-2g00796.

nitrate reduction IX (dissimilatory)
- sn-glycerol 3-phosphate [CCO-CYTOSOL] + a menaquinone [CCO-PM-BAC-NEG] → glycerone phosphate [CCO-CYTOSOL] + a menaquinol [CCO-PM-BAC-NEG]. no name ENZRXN0-7868, encoded by PfusFM041S019-1g04153.

D-galactonate degradation
- D-galactonate → H2O + 2-dehydro-3-deoxy-D-galactonate in the CCO-CYTOSOL. no name GALACTONDEHYDRAT-ENZRXN, encoded by PfusFM041S006-1g01645.

glycine biosynthesis IV
- L-threonine → glycine + acetaldehyde in the CCO-CYTOSOL. no name ENZRXN-13666, encoded by PfusFM041S026-2g05226 or PfusFM041S049-3g07957 or PfusFM041S050-1g08064.

pyrimidine deoxyribonucleotides biosynthesis from CTP
- H2O + H+ + dCMP → dUMP + ammonium in the CCO-CYTOSOL. no name ENZRXN3O-1203, encoded by PfusFM041S148-1g12857.

molybdenum cofactor biosynthesis
- H2O + cyclic pyranopterin phosphate + 2 a thiocarboxylated → 2 a small subunit of molybdopterin synthase + molybdopterin + 4 H+ in the CCO-CYTOSOL. no name ENZRXN-13278, encoded by PfusFM041S118-1g12017.

glycerol degradation I
- ATP + glycerol → ADP + sn-glycerol 3-phosphate + H+ in the CCO-CYTOSOL. no name ENZRXN-2804, encoded by PfusFM041S013-3g03115 or PfusFM041S026-2g05245.

Citrate cycle (TCA cycle)
- D-threo-isocitrate + NADP+ ⇌ H+ + NADPH + oxalosuccinate in the CCO-CYTOSOL. isocitrate dehydrogenase (NADP+), encoded by PfusFM041S009-3g02337.
- H+ + oxalosuccinate ⇌ 2-oxoglutarate + CO2 in the CCO-CYTOSOL. NADP-specific isocitrate dehydrogenase, encoded by PfusFM041S009-3g02337.

sulfite oxidation II
- phosphate + adenosine 5'-phosphosulfate → H+ + ADP + sulfate in the CCO-CYTOSOL. no name ENZRXN-13110, encoded by PfusFM041S044-1g07399.

phenolphthiocerol biosynthesis
- NADPH + C34-phenolphthiodiolenone A + H+ → C34-phenolphthiodiolone A + NADP+ in the CCO-CYTOSOL. no name ENZRXN-24387, encoded by PfusFM041S028-3g05458.

beta-alanine biosynthesis IV
- oxygen + spermine + H2O → 3-aminopropanal + spermidine + hydrogen peroxide in the CCO-CYTOSOL. no name ENZRXN-15805, encoded by PfusFM041S027-2g05366.

bassianin and desmethylbassianin biosynthesis
- a holo-[acyl-carrier protein] + 2 S-adenosyl-L-methionine + 5 NADPH + acetyl-CoA + 5 malonyl-CoA + 8 H+ → 4 H2O + 2 S-adenosyl-L-homocysteine + 8,10-dimethyl-3-oxo-4,6,8-dodecatrienoyl-[acp] + 5 NADP+ + 5 CO2 + 6 CoA in the CCO-CYTOSOL. no name ENZRXN-23166, encoded by PfusFM041S010-1g02459 or PfusFM041S017-2g03869 or PfusFM041S018-2g04029 or PfusFM041S117-1g11998.

jadomycin biosynthesis
- acetyl-CoA + ATP + hydrogencarbonate → malonyl-CoA + H+ + phosphate + ADP in the CCO-CYTOSOL. no name ENZRXN66-2216, encoded by PfusFM041S085-1g10522.